D-alanine biosynthesis in Nocardia mangyaensis

Class: Amino-acid biosynthesis. Proteins placed by automatic annotation (unreviewed entries).

Sub-pathway: D-alanine from L-alanine
Step 1 of 1: alanine racemase (EC 5.1.1.1). Genes: BOX37_04320 (A0A1J0VMQ6)
  L-alanine = D-alanine [RHEA:20249]
